# Ascorbate and aldarate metabolism - Ursus arctos (brown bear)
KEGG pathway uah00053
Organism: Ursus arctos (brown bear) (Eukaryotes > Animals > Mammals > Carnivora)
The steps and any description are KEGG's general ones. This genome's genes are matched to them by orthology.
Class: Metabolism > Carbohydrate metabolism

Ascorbate biosynthesis, animals, glucose-1P => ascorbate (module M00129, partly present):
1. D-Glucose 1-phosphate => UDP-glucose. UTP + D-Glucose 1-phosphate <=> Diphosphate + UDP-glucose (R00289, EC 2.7.7.9). Catalysed by UTP--glucose-1-phosphate uridylyltransferase: UGP2 (113245016).
2. UDP-glucose => UDP-glucuronate. UDP-glucose + H2O + 2 NAD+ <=> UDP-glucuronate + 2 NADH + 2 H+ (R00286, EC 1.1.1.22). Catalysed by UDPglucose 6-dehydrogenase: UGDH (113262425).
3. UDP-glucuronate <=> beta-D-Glucuronoside. UDP-glucuronate + ROH <=> UDP + beta-D-Glucuronoside (R01383, EC 2.4.1.17). Catalysed by glucuronosyltransferase: 113247950, 113250325, 113262548, 113262550, 113262552, 125280979, 125281344, 125283091, 125283092, 125283093, 125283434, 125283435, 125283436, 130542426, 130542430, 130543210.
4. beta-D-Glucuronoside => D-Glucuronate. H2O + beta-D-Glucuronoside <=> D-Glucuronate + Alcohol (R01478, EC 3.2.1.31). Catalysed by beta-glucuronidase: GUSB (113267745); klotho: KL (113251248).
5. D-Glucuronate <=> L-Gulonate. L-Gulonate + NADP+ <=> D-Glucuronate + NADPH + H+ (R01481, EC 1.1.1.2). Catalysed by alcohol dehydrogenase (NADP+): AKR1A1 (113254739).
6. L-Gulonate <=> L-Gulono-1,4-lactone. Reaction R02933. No gene is listed for this step.
7. L-Gulono-1,4-lactone => Ascorbate. L-Gulono-1,4-lactone + Oxygen <=> L-xylo-Hexulonolactone + Hydrogen peroxide (R03184, EC 1.1.3.8). Catalysed by L-gulonolactone oxidase: 113270039. Then: Ascorbate <=> L-xylo-Hexulonolactone (R00647). Non-enzymatic. Alternatively: L-Gulono-1,4-lactone + Oxygen <=> Ascorbate + Hydrogen peroxide (R10053, EC 1.1.3.8). Catalysed by L-gulonolactone oxidase: 113270039.

Further reactions:
  L-Galactose => L-Galactono-1,4-lactone. L-Galactose + NAD+ <=> L-Galactono-1,4-lactone + NADH + H+ (R07675, EC 1.1.1.122). Catalysed by D-threo-aldose 1-dehydrogenase: HSD17B14 (113243331).
  UDP-glucuronate => D-Glucuronate. UDP-glucuronate + H2O <=> UDP + D-Glucuronate (R08615, EC 2.4.1.17). Catalysed by glucuronosyltransferase: 113247950, 113250325, 113262548, 113262550, 113262552, 125280979, 125281344, 125283091, 125283092, 125283093, 125283434, 125283435, 125283436, 130542426, 130542430, 130543210.
  D-Glucuronolactone <=> D-Glucarate. D-Glucuronolactone + NAD+ + 2 H2O <=> D-Glucarate + NADH + H+ (R02957, EC 1.2.1.3). Catalysed by aldehyde dehydrogenase (NAD+): ALDH16A1 (113243301), ALDH1B1 (113260433), ALDH2 (113266971), ALDH3A2 (113271270); aldehyde dehydrogenase family 9 member A1: ALDH9A1 (113268692); aldehyde dehydrogenase family 7 member A1: ALDH7A1 (113261663).
  2,5-Dioxopentanoate <=> 2-Oxoglutarate. 2,5-Dioxopentanoate + NADP+ + H2O <=> 2-Oxoglutarate + NADPH + H+ (R00264, EC 1.2.1.3). Catalysed by aldehyde dehydrogenase (NAD+): ALDH16A1, ALDH1B1, ALDH2, ALDH3A2.
